# Cell wall organisation > lignin > monolignol conjugation and polymerization > lignin peroxidase

Organism: Populus trichocarpa
Source: MapMan bin assignment (PLAZA 5.0)

Genes assigned to this bin (3):
- LOC18099238 (peroxidase 72)
- LOC7479718 (peroxidase 9)
- LOC7495509 (peroxidase 72)

Identifier: 21.6.2.3
Parent bin: Cell wall organisation > lignin > monolignol conjugation and polymerization
